Organism: Utricularia gibba
Source: PlantRegMap
Method: promoter scan with the factor's binding motif, no further support

Genes with the motif in their promoter (1650):
ctg09882.g26565, ctg09925.g26572, ctg10061.g26598, ctg10319.g26618, ctg10674.g26660, ctg10972.g26693, ctg10972.g26694, ctg11848.g26778, ctg12273.g26818, ctg12276.g26819, ctg12732.g26863, ctg12812.g26869, ctg12896.g26873, ctg14824.g27032, ctg15829.g27102, ctg17513.g27195, ctg17988.g27244, ctg19933.g27367, ctg21678.g27447, ctg22052.g27464, ctg23600.g27518, ctg27312.g27670, ctg28035.g27696, ctg31802.g27827, ctg33189.g27878,
ctg33529.g27890, ctg33910.g27901, ctg35425.g27954, ctg35782.g27965, ctg36405.g27989, ctg45213.g28191, ctg49125.g28274, ctg60557.g28463, Scf00001.g100, Scf00001.g136, Scf00001.g155, Scf00001.g156, Scf00001.g217, Scf00001.g226, Scf00001.g230, Scf00001.g233, Scf00001.g262, Scf00001.g276, Scf00001.g316, Scf00001.g34, Scf00001.g340, Scf00001.g341, Scf00001.g342, Scf00001.g357, Scf00001.g358,
Scf00001.g360, Scf00001.g361, Scf00001.g365, Scf00001.g369, Scf00001.g371, Scf00001.g373, Scf00001.g377, Scf00001.g54, Scf00001.g6, Scf00001.g70, Scf00001.g75, Scf00002.g441, Scf00002.g445, Scf00002.g459, Scf00002.g473, Scf00002.g476, Scf00002.g477, Scf00002.g528, Scf00002.g538, Scf00002.g558, Scf00002.g559, Scf00002.g574, Scf00002.g579, Scf00003.g584, Scf00003.g586,
Scf00003.g590, Scf00003.g599, Scf00003.g601, Scf00003.g612, Scf00003.g621, Scf00003.g641, Scf00003.g669, Scf00003.g670, Scf00003.g676, Scf00003.g677, Scf00003.g725, Scf00003.g733, Scf00003.g734, Scf00003.g735, Scf00004.g744, Scf00004.g765, Scf00004.g767, Scf00004.g779, Scf00004.g791, Scf00004.g792, Scf00004.g816, Scf00004.g895, Scf00004.g904, Scf00004.g913, Scf00004.g919,
Scf00005.g1007, Scf00005.g1017, Scf00005.g1019, Scf00005.g1065, Scf00005.g929, Scf00005.g947, Scf00005.g958, Scf00005.g967, Scf00005.g980, Scf00006.g1109, Scf00006.g1110, Scf00006.g1152, Scf00006.g1159, Scf00006.g1173, Scf00006.g1187, Scf00006.g1198, Scf00007.g1206, Scf00007.g1209, Scf00007.g1216, Scf00007.g1219, Scf00007.g1237, Scf00007.g1238, Scf00007.g1253, Scf00007.g1284, Scf00007.g1294,
Scf00007.g1335, Scf00008.g1342, Scf00008.g1344, Scf00008.g1357, Scf00008.g1358, Scf00008.g1376, Scf00008.g1384, Scf00008.g1403, Scf00008.g1415, Scf00008.g1419, Scf00008.g1420, Scf00008.g1421, Scf00008.g1422, Scf00008.g1449, Scf00008.g1451, Scf00008.g1456, Scf00008.g1457, Scf00009.g1476, Scf00009.g1483, Scf00009.g1500, Scf00009.g1508, Scf00009.g1549, Scf00009.g1563, Scf00009.g1583, Scf00010.g1595,
Scf00010.g1609, Scf00010.g1610, Scf00010.g1626, Scf00010.g1654, Scf00010.g1660, Scf00010.g1677, Scf00010.g1678, Scf00010.g1679, Scf00010.g1687, Scf00010.g1693, Scf00010.g1694, Scf00010.g1703, Scf00011.g1730, Scf00011.g1731, Scf00011.g1742, Scf00011.g1782, Scf00011.g1819, Scf00012.g1838, Scf00012.g1857, Scf00012.g1864, Scf00012.g1878, Scf00012.g1879, Scf00012.g1880, Scf00012.g1881, Scf00012.g1931,
Scf00013.g1962, Scf00013.g1975, Scf00013.g1997, Scf00013.g2019, Scf00013.g2020, Scf00013.g2046, Scf00014.g2085, Scf00014.g2088, Scf00014.g2091, Scf00014.g2092, Scf00014.g2096, Scf00014.g2107, Scf00014.g2118, Scf00014.g2133, Scf00015.g2172, Scf00015.g2204, Scf00015.g2221, Scf00015.g2222, Scf00015.g2227, Scf00016.g2293, Scf00016.g2328, Scf00016.g2329, Scf00016.g2379, Scf00016.g2382, Scf00016.g2398,
Scf00017.g2403, Scf00017.g2418, Scf00017.g2433, Scf00017.g2443, Scf00017.g2453, Scf00017.g2479, Scf00017.g2502, Scf00018.g2515, Scf00018.g2516, Scf00018.g2526, Scf00018.g2527, Scf00018.g2553, Scf00018.g2571, Scf00018.g2601, Scf00018.g2635, Scf00018.g2636, Scf00019.g2660, Scf00019.g2661, Scf00019.g2666, Scf00019.g2690, Scf00019.g2691, Scf00019.g2697, Scf00019.g2714, Scf00019.g2747, Scf00020.g2765,
Scf00020.g2776, Scf00020.g2782, Scf00020.g2789, Scf00020.g2799, Scf00020.g2827, Scf00020.g2840, Scf00020.g2849, Scf00020.g2857, Scf00021.g2864, Scf00021.g2871, Scf00021.g2876, Scf00021.g2879, Scf00021.g2880, Scf00021.g2881, Scf00021.g2889, Scf00021.g2896, Scf00021.g2897, Scf00021.g2899, Scf00021.g2900, Scf00021.g2917, Scf00021.g2958, Scf00021.g2963, Scf00021.g2964, Scf00021.g2974, Scf00021.g2975,
Scf00022.g3004, Scf00022.g3005, Scf00022.g3012, Scf00022.g3037, Scf00022.g3041, Scf00023.g3074, Scf00023.g3075, Scf00023.g3121, Scf00023.g3138, Scf00023.g3139, Scf00023.g3140, Scf00023.g3155, Scf00023.g3156, Scf00023.g3160, Scf00023.g3165, Scf00024.g3241, Scf00025.g3270, Scf00025.g3289, Scf00025.g3303, Scf00025.g3332, Scf00026.g3355, Scf00026.g3357, Scf00026.g3365, Scf00026.g3392, Scf00026.g3393,
Scf00026.g3414, Scf00027.g3432, Scf00027.g3433, Scf00027.g3476, Scf00027.g3485, Scf00027.g3521, Scf00027.g3522, Scf00028.g3554, Scf00028.g3566, Scf00028.g3588, Scf00028.g3589, Scf00028.g3616, Scf00028.g3618, Scf00028.g3619, Scf00028.g3620, Scf00028.g3622, Scf00028.g3626, Scf00029.g3666, Scf00029.g3667, Scf00029.g3681, Scf00029.g3683, Scf00029.g3695, Scf00029.g3711, Scf00029.g3714, Scf00029.g3717,
Scf00029.g3732, Scf00030.g3749, Scf00030.g3761, Scf00030.g3814, Scf00030.g3816, Scf00031.g3846, Scf00031.g3878, Scf00031.g3879, Scf00031.g3881, Scf00031.g3900, Scf00031.g3901, Scf00031.g3904, Scf00031.g3910, Scf00032.g3951, Scf00032.g3972, Scf00032.g3973, Scf00032.g4006, Scf00032.g4016, Scf00033.g4042, Scf00033.g4066, Scf00034.g4131, Scf00034.g4160, Scf00034.g4192, Scf00035.g4234, Scf00035.g4247,
Scf00035.g4248, Scf00035.g4256, Scf00035.g4266, Scf00035.g4286, Scf00036.g4307, Scf00036.g4312, Scf00036.g4324, Scf00037.g4379, Scf00037.g4388, Scf00037.g4415, Scf00037.g4427, Scf00037.g4433, Scf00038.g4455, Scf00038.g4473, Scf00038.g4490, Scf00039.g4542, Scf00039.g4548, Scf00039.g4549, Scf00039.g4558, Scf00039.g4561, Scf00039.g4562, Scf00039.g4569, Scf00039.g4598, Scf00039.g4602, Scf00039.g4606,
Scf00039.g4610, Scf00040.g4640, Scf00040.g4668, Scf00041.g4711, Scf00041.g4735, Scf00041.g4739, Scf00041.g4743, Scf00041.g4751, Scf00041.g4770, Scf00041.g4771, Scf00041.g4772, Scf00041.g4773, Scf00042.g4805, Scf00042.g4835, Scf00042.g4838, Scf00043.g4880, Scf00043.g4886, Scf00043.g4909, Scf00043.g4920, Scf00043.g4925, Scf00043.g4929, Scf00043.g4930, Scf00043.g4939, Scf00043.g4946, Scf00043.g4947,
Scf00043.g4956, Scf00043.g4965, Scf00044.g4973, Scf00044.g4997, Scf00044.g5001, Scf00044.g5022, Scf00044.g5041, Scf00045.g5045, Scf00045.g5048, Scf00045.g5089, Scf00045.g5109, Scf00045.g5114, Scf00046.g5119, Scf00046.g5125, Scf00046.g5136, Scf00046.g5176, Scf00046.g5179, Scf00046.g5180, Scf00047.g5241, Scf00047.g5242, Scf00047.g5277, Scf00048.g5294, Scf00048.g5296, Scf00048.g5307, Scf00048.g5312,
Scf00048.g5313, Scf00048.g5314, Scf00048.g5335, Scf00048.g5340, Scf00049.g5393, Scf00049.g5423, Scf00049.g5424, Scf00050.g5427, Scf00050.g5463, Scf00050.g5469, Scf00050.g5482, Scf00051.g5516, Scf00051.g5550, Scf00051.g5565, Scf00052.g5567, Scf00052.g5572, Scf00052.g5589, Scf00052.g5636, Scf00053.g5661, Scf00054.g5719, Scf00054.g5720, Scf00054.g5728, Scf00055.g5804, Scf00055.g5815, Scf00055.g5827,
Scf00055.g5830, Scf00055.g5834, Scf00055.g5837, Scf00056.g5900, Scf00056.g5901, Scf00056.g5913, Scf00056.g5914, Scf00056.g5935, Scf00057.g5951, Scf00057.g5954, Scf00057.g5957, Scf00057.g5967, Scf00057.g5973, Scf00057.g5994, Scf00057.g5995, Scf00058.g6010, Scf00058.g6011, Scf00058.g6017, Scf00058.g6018, Scf00058.g6054, Scf00058.g6060, Scf00058.g6061, Scf00058.g6062, Scf00059.g6083, Scf00059.g6089,
Scf00059.g6098, Scf00059.g6099, Scf00060.g6165, Scf00060.g6170, Scf00060.g6190, Scf00060.g6204, Scf00061.g6223, Scf00061.g6228, Scf00061.g6250, Scf00061.g6267, Scf00061.g6274, Scf00062.g6302, Scf00062.g6314, Scf00062.g6318, Scf00063.g6356, Scf00063.g6385, Scf00063.g6419, Scf00064.g6428, Scf00064.g6431, Scf00064.g6478, Scf00064.g6479, Scf00064.g6481, Scf00064.g6486, Scf00064.g6487, Scf00064.g6490,
Scf00065.g6507, Scf00065.g6511, Scf00066.g6534, Scf00066.g6562, Scf00066.g6564, Scf00066.g6586, Scf00068.g6658, Scf00068.g6661, Scf00068.g6685, Scf00068.g6689, Scf00068.g6704, Scf00069.g6722, Scf00069.g6727, Scf00069.g6728, Scf00069.g6733, Scf00071.g6840, Scf00071.g6849, Scf00072.g6861, Scf00072.g6867, Scf00072.g6869, Scf00072.g6888, Scf00072.g6891, Scf00072.g6893, Scf00072.g6905, Scf00072.g6910,
Scf00073.g6926, Scf00073.g6935, Scf00073.g6940, Scf00073.g6947, Scf00073.g6959, Scf00074.g6988, Scf00074.g7000, Scf00074.g7001, Scf00075.g7058, Scf00075.g7065, Scf00076.g7125, Scf00076.g7135, Scf00077.g7173, Scf00078.g7203, Scf00078.g7205, Scf00078.g7206, Scf00078.g7252, Scf00079.g7273, Scf00079.g7274, Scf00079.g7286, Scf00079.g7304, Scf00079.g7305, Scf00081.g7410, Scf00081.g7411, Scf00081.g7414,
Scf00081.g7416, Scf00081.g7418, Scf00081.g7438, Scf00082.g7457, Scf00082.g7458, Scf00082.g7466, Scf00083.g7525, Scf00083.g7545, Scf00083.g7558, Scf00083.g7568, Scf00083.g7575, Scf00083.g7576, Scf00084.g7588, Scf00085.g7635, Scf00085.g7654, Scf00086.g7675, Scf00086.g7683, Scf00086.g7685, Scf00086.g7702, Scf00086.g7703, Scf00086.g7708, Scf00086.g7726, Scf00086.g7729, Scf00087.g7740, Scf00088.g7792,
Scf00088.g7797, Scf00088.g7798, Scf00088.g7836, Scf00088.g7839, Scf00089.g7845, Scf00089.g7890, Scf00090.g7893, Scf00090.g7895, Scf00090.g7950, Scf00090.g7953, Scf00091.g7973, Scf00091.g7974, Scf00091.g7981, Scf00091.g7983, Scf00091.g7991, Scf00092.g8022, Scf00092.g8024, Scf00092.g8025, Scf00092.g8026, Scf00092.g8046, Scf00093.g8069, Scf00093.g8070, Scf00093.g8074, Scf00093.g8109, Scf00093.g8113,
Scf00093.g8114, Scf00094.g8129, Scf00094.g8132, Scf00094.g8134, Scf00094.g8153, Scf00095.g8185, Scf00095.g8192, Scf00095.g8214, Scf00095.g8228, Scf00096.g8261, Scf00096.g8276, Scf00097.g8308, Scf00097.g8316, Scf00098.g8354, Scf00098.g8383, Scf00098.g8392, Scf00100.g8436, Scf00100.g8438, Scf00100.g8439, Scf00101.g8504, Scf00101.g8533, Scf00102.g8549, Scf00102.g8579, Scf00102.g8590, Scf00102.g8591,
Scf00102.g8595, Scf00102.g8597, Scf00103.g8601, Scf00103.g8626, Scf00103.g8634, Scf00104.g8645, Scf00104.g8653, Scf00106.g8750, Scf00106.g8766, Scf00106.g8770, Scf00106.g8785, Scf00107.g8798, Scf00107.g8800, Scf00107.g8836, Scf00108.g8845, Scf00108.g8853, Scf00108.g8855, Scf00108.g8862, Scf00108.g8870, Scf00108.g8875, Scf00109.g8885, Scf00109.g8909, Scf00109.g8913, Scf00109.g8919, Scf00110.g8933,
Scf00110.g8937, Scf00110.g8939, Scf00110.g8953, Scf00110.g8954, Scf00110.g8956, Scf00110.g8957, Scf00110.g8959, Scf00110.g8963, Scf00110.g8969, Scf00110.g8970, Scf00110.g8974, Scf00111.g9004, Scf00111.g9005, Scf00111.g9027, Scf00112.g9051, Scf00113.g9115, Scf00113.g9120, Scf00113.g9121, Scf00113.g9133, Scf00115.g9193, Scf00115.g9195, Scf00115.g9205, Scf00115.g9208, Scf00116.g9245, Scf00117.g9284,
Scf00117.g9289, Scf00118.g9362, Scf00118.g9366, Scf00118.g9371, Scf00118.g9373, Scf00118.g9376, Scf00118.g9386, Scf00119.g9406, Scf00120.g9426, Scf00121.g9472, Scf00121.g9473, Scf00121.g9503, Scf00122.g9518, Scf00122.g9519, Scf00122.g9527, Scf00122.g9529, Scf00122.g9534, Scf00122.g9547, Scf00122.g9548, Scf00122.g9554, Scf00122.g9559, Scf00123.g9597, Scf00123.g9613, Scf00123.g9614, Scf00124.g9639,
Scf00124.g9642, Scf00124.g9643, Scf00124.g9661, Scf00125.g9673, Scf00125.g9676, Scf00126.g9715, Scf00126.g9716, Scf00126.g9728, Scf00126.g9737, Scf00127.g9754, Scf00127.g9755, Scf00127.g9756, Scf00127.g9763, Scf00128.g9823, Scf00128.g9824, Scf00128.g9828, Scf00129.g9864, Scf00129.g9868, Scf00132.g9969, Scf00132.g9976, Scf00133.g10008, Scf00133.g10037, Scf00134.g10065, Scf00135.g10101, Scf00135.g10110,
Scf00139.g10235, Scf00139.g10252, Scf00140.g10260, Scf00140.g10276, Scf00141.g10322, Scf00142.g10349, Scf00142.g10351, Scf00143.g10368, Scf00143.g10377, Scf00144.g10398, Scf00144.g10418, Scf00145.g10459, Scf00147.g10523, Scf00148.g10569, Scf00148.g10574, Scf00149.g10624, Scf00149.g10629, Scf00150.g10660, Scf00151.g10670, Scf00151.g10672, Scf00151.g10703, Scf00151.g10704, Scf00153.g10761, Scf00154.g10785, Scf00155.g10812,
Scf00155.g10842, Scf00156.g10846, Scf00156.g10854, Scf00156.g10865, Scf00156.g10876, Scf00157.g10895, Scf00157.g10913, Scf00157.g10923, Scf00157.g10925, Scf00157.g10933, Scf00157.g10934, Scf00158.g10935, Scf00158.g10959, Scf00158.g10969, Scf00159.g10974, Scf00159.g11001, Scf00160.g11027, Scf00160.g11036, Scf00161.g11073, Scf00161.g11077, Scf00161.g11078, Scf00161.g11082, Scf00161.g11089, Scf00161.g11090, Scf00161.g11091,
Scf00161.g11096, Scf00162.g11116, Scf00162.g11148, Scf00163.g11153, Scf00163.g11172, Scf00163.g11176, Scf00163.g11178, Scf00164.g11205, Scf00164.g11206, Scf00166.g11265, Scf00166.g11266, Scf00166.g11270, Scf00166.g11271, Scf00166.g11273, Scf00167.g11289, Scf00167.g11314, Scf00168.g11335, Scf00169.g11352, Scf00169.g11353, Scf00169.g11354, Scf00169.g11374, Scf00169.g11389, Scf00170.g11423, Scf00171.g11437, Scf00171.g11446,
Scf00171.g11447, Scf00172.g11451, Scf00172.g11456, Scf00173.g11480, Scf00173.g11503, Scf00173.g11506, Scf00173.g11507, Scf00174.g11520, Scf00175.g11541, Scf00175.g11542, Scf00175.g11543, Scf00175.g11545, Scf00175.g11546, Scf00175.g11547, Scf00175.g11554, Scf00177.g11564, Scf00177.g11574, Scf00177.g11588, Scf00177.g11589, Scf00177.g11590, Scf00178.g11616, Scf00179.g11641, Scf00179.g11652, Scf00179.g11658, Scf00179.g11660,
Scf00179.g11662, Scf00179.g11663, Scf00180.g11681, Scf00180.g11685, Scf00180.g11704, Scf00181.g11712, Scf00181.g11723, Scf00182.g11734, Scf00182.g11735, Scf00183.g11750, Scf00184.g11768, Scf00184.g11782, Scf00184.g11787, Scf00184.g11790, Scf00184.g11793, Scf00184.g11798, Scf00187.g11886, Scf00188.g11918, Scf00188.g11926, Scf00189.g11952, Scf00189.g11953, Scf00190.g11963, Scf00190.g11997, Scf00192.g12045, Scf00192.g12062,
Scf00193.g12084, Scf00193.g12095, Scf00193.g12107, Scf00195.g12153, Scf00196.g12180, Scf00196.g12181, Scf00196.g12209, Scf00197.g12217, Scf00197.g12220, Scf00197.g12223, Scf00197.g12224, Scf00197.g12229, Scf00198.g12260, Scf00198.g12273, Scf00198.g12274, Scf00198.g12278, Scf00199.g12311, Scf00199.g12323, Scf00200.g12335, Scf00200.g12337, Scf00201.g12364, Scf00201.g12365, Scf00202.g12399, Scf00202.g12400, Scf00202.g12408,
Scf00203.g12441, Scf00204.g12476, Scf00204.g12477, Scf00204.g12492, Scf00205.g12498, Scf00206.g12555, Scf00206.g12557, Scf00207.g12569, Scf00207.g12576, Scf00208.g12601, Scf00208.g12607, Scf00209.g12624, Scf00210.g12660, Scf00210.g12667, Scf00210.g12668, Scf00212.g12736, Scf00213.g12764, Scf00213.g12778, Scf00214.g12793, Scf00214.g12808, Scf00214.g12816, Scf00215.g12837, Scf00215.g12840, Scf00215.g12841, Scf00215.g12845,
Scf00216.g12858, Scf00217.g12887, Scf00217.g12906, Scf00218.g12932, Scf00218.g12933, Scf00218.g12941, Scf00218.g12942, Scf00218.g12952, Scf00218.g12958, Scf00221.g13005, Scf00222.g13046, Scf00223.g13075, Scf00224.g13085, Scf00224.g13086, Scf00224.g13091, Scf00225.g13118, Scf00225.g13120, Scf00225.g13128, Scf00225.g13129, Scf00225.g13130, Scf00226.g13144, Scf00227.g13164, Scf00227.g13176, Scf00230.g13282, Scf00230.g13285,
Scf00230.g13292, Scf00231.g13294, Scf00231.g13297, Scf00231.g13308, Scf00231.g13309, Scf00232.g13348, Scf00233.g13354, Scf00234.g13398, Scf00234.g13401, Scf00235.g13416, Scf00235.g13421, Scf00235.g13425, Scf00235.g13427, Scf00236.g13453, Scf00236.g13454, Scf00237.g13469, Scf00237.g13470, Scf00237.g13481, Scf00239.g13526, Scf00239.g13527, Scf00239.g13531, Scf00239.g13539, Scf00240.g13546, Scf00243.g13609, Scf00244.g13628,
Scf00244.g13636, Scf00244.g13638, Scf00244.g13641, Scf00244.g13642, Scf00244.g13643, Scf00245.g13658, Scf00245.g13675, Scf00248.g13735, Scf00248.g13736, Scf00249.g13748, Scf00252.g13835, Scf00253.g13850, Scf00253.g13851, Scf00254.g13882, Scf00255.g13920, Scf00256.g13943, Scf00257.g13966, Scf00260.g14027, Scf00260.g14038, Scf00260.g14043, Scf00261.g14056, Scf00261.g14060, Scf00262.g14068, Scf00262.g14093, Scf00264.g14111,
Scf00264.g14114, Scf00265.g14138, Scf00265.g14142, Scf00265.g14151, Scf00266.g14181, Scf00267.g14212, Scf00267.g14214, Scf00268.g14240, Scf00269.g14254, Scf00270.g14274, Scf00272.g14337, Scf00273.g14341, Scf00273.g14352, Scf00274.g14380, Scf00274.g14383, Scf00274.g14384, Scf00275.g14393, Scf00275.g14406, Scf00277.g14439, Scf00277.g14445, Scf00278.g14492, Scf00279.g14498, Scf00279.g14500, Scf00279.g14516, Scf00280.g14519,
Scf00280.g14520, Scf00281.g14556, Scf00282.g14579, Scf00282.g14587, Scf00282.g14598, Scf00283.g14613, Scf00284.g14637, Scf00284.g14641, Scf00285.g14655, Scf00286.g14682, Scf00286.g14684, Scf00286.g14686, Scf00286.g14693, Scf00288.g14733, Scf00288.g14742, Scf00290.g14762, Scf00292.g14807, Scf00293.g14825, Scf00293.g14826, Scf00293.g14827, Scf00294.g14843, Scf00294.g14844, Scf00294.g14847, Scf00294.g14855, Scf00294.g14858,
Scf00297.g14947, Scf00297.g14948, Scf00297.g14960, Scf00298.g14969, Scf00298.g14972, Scf00299.g14979, Scf00300.g14988, Scf00300.g14992, Scf00301.g15019, Scf00301.g15038, Scf00302.g15051, Scf00303.g15078, Scf00304.g15093, Scf00306.g15139, Scf00308.g15192, Scf00309.g15204, Scf00310.g15217, Scf00310.g15218, Scf00313.g15253, Scf00313.g15257, Scf00313.g15267, Scf00314.g15273, Scf00314.g15286, Scf00314.g15299, Scf00314.g15300,
Scf00315.g15323, Scf00318.g15367, Scf00319.g15395, Scf00321.g15416, Scf00323.g15468, Scf00325.g15519, Scf00327.g15557, Scf00328.g15564, Scf00329.g15580, Scf00329.g15585, Scf00329.g15599, Scf00331.g15623, Scf00331.g15624, Scf00331.g15634, Scf00334.g15689, Scf00334.g15690, Scf00334.g15702, Scf00334.g15708, Scf00335.g15715, Scf00336.g15747, Scf00337.g15759, Scf00339.g15804, Scf00340.g15840, Scf00341.g15852, Scf00341.g15855,
Scf00341.g15864, Scf00345.g15919, Scf00346.g15936, Scf00346.g15940, Scf00346.g15955, Scf00346.g15959, Scf00349.g16015, Scf00349.g16016, Scf00351.g16048, Scf00351.g16054, Scf00351.g16059, Scf00351.g16074, Scf00352.g16092, Scf00353.g16102, Scf00354.g16128, Scf00355.g16144, Scf00355.g16145, Scf00356.g16166, Scf00358.g16197, Scf00359.g16228, Scf00359.g16229, Scf00360.g16239, Scf00360.g16240, Scf00360.g16257, Scf00361.g16271,
Scf00361.g16281, Scf00362.g16287, Scf00362.g16292, Scf00363.g16304, Scf00363.g16311, Scf00363.g16321, Scf00364.g16327, Scf00364.g16328, Scf00365.g16344, Scf00366.g16355, Scf00367.g16365, Scf00367.g16367, Scf00370.g16430, Scf00373.g16487, Scf00374.g16500, Scf00374.g16501, Scf00375.g16513, Scf00375.g16519, Scf00375.g16525, Scf00377.g16554, Scf00377.g16567, Scf00377.g16568, Scf00377.g16572, Scf00377.g16573, Scf00378.g16581,
Scf00378.g16584, Scf00378.g16598, Scf00379.g16609, Scf00379.g16616, Scf00379.g16617, Scf00380.g16621, Scf00380.g16622, Scf00380.g16623, Scf00380.g16627, Scf00380.g16632, Scf00382.g16667, Scf00382.g16677, Scf00383.g16688, Scf00386.g16739, Scf00387.g16745, Scf00387.g16757, Scf00390.g16807, Scf00390.g16821, Scf00391.g16834, Scf00392.g16843, Scf00392.g16844, Scf00392.g16845, Scf00393.g16868, Scf00393.g16869, Scf00394.g16887,
Scf00394.g16891, Scf00397.g16949, Scf00397.g16950, Scf00397.g16960, Scf00398.g16973, Scf00399.g16989, Scf00403.g17060, Scf00403.g17064, Scf00404.g17082, Scf00407.g17136, Scf00408.g17163, Scf00408.g17164, Scf00409.g17172, Scf00411.g17195, Scf00411.g17213, Scf00412.g17225, Scf00412.g17231, Scf00416.g17307, Scf00417.g17314, Scf00417.g17316, Scf00417.g17330, Scf00425.g17443, Scf00428.g17501, Scf00429.g17517, Scf00430.g17529,
Scf00431.g17558, Scf00431.g17559, Scf00433.g17590, Scf00433.g17593, Scf00433.g17594, Scf00435.g17636, Scf00440.g17724, Scf00441.g17741, Scf00442.g17754, Scf00442.g17755, Scf00443.g17760, Scf00443.g17764, Scf00444.g17795, Scf00444.g17796, Scf00445.g17810, Scf00446.g17821, Scf00447.g17837, Scf00447.g17840, Scf00450.g17884, Scf00452.g17907, Scf00452.g17908, Scf00453.g17938, Scf00454.g17959, Scf00454.g17962, Scf00455.g17967,
Scf00456.g17993, Scf00456.g17995, Scf00456.g17999, Scf00456.g18000, Scf00457.g18009, Scf00457.g18013, Scf00460.g18058, Scf00461.g18070, Scf00465.g18117, Scf00465.g18122, Scf00465.g18126, Scf00466.g18131, Scf00468.g18180, Scf00469.g18182, Scf00472.g18235, Scf00472.g18239, Scf00476.g18286, Scf00477.g18295, Scf00477.g18304, Scf00478.g18318, Scf00479.g18319, Scf00479.g18327, Scf00479.g18328, Scf00481.g18363, Scf00482.g18375,
Scf00483.g18397, Scf00483.g18404, Scf00484.g18413, Scf00484.g18423, Scf00485.g18435, Scf00485.g18436, Scf00485.g18437, Scf00486.g18461, Scf00487.g18483, Scf00489.g18518, Scf00490.g18543, Scf00493.g18576, Scf00494.g18587, Scf00496.g18622, Scf00497.g18633, Scf00498.g18652, Scf00499.g18656, Scf00501.g18690, Scf00504.g18730, Scf00511.g18828, Scf00512.g18842, Scf00514.g18891, Scf00515.g18898, Scf00515.g18900, Scf00518.g18942,
Scf00519.g18948, Scf00520.g18969, Scf00524.g19016, Scf00524.g19018, Scf00524.g19019, Scf00527.g19031, Scf00528.g19045, Scf00529.g19061, Scf00531.g19083, Scf00533.g19117, Scf00535.g19136, Scf00535.g19138, Scf00536.g19149, Scf00536.g19152, Scf00536.g19153, Scf00536.g19163, Scf00538.g19182, Scf00538.g19183, Scf00538.g19184, Scf00539.g19198, Scf00542.g19245, Scf00542.g19247, Scf00543.g19264, Scf00544.g19272, Scf00545.g19291,
Scf00548.g19319, Scf00549.g19339, Scf00553.g19375, Scf00553.g19378, Scf00555.g19407, Scf00559.g19449, Scf00562.g19475, Scf00563.g19481, Scf00563.g19484, Scf00563.g19486, Scf00563.g19489, Scf00563.g19492, Scf00564.g19513, Scf00565.g19516, Scf00568.g19566, Scf00569.g19568, Scf00569.g19569, Scf00570.g19584, Scf00571.g19607, Scf00572.g19623, Scf00573.g19636, Scf00578.g19703, Scf00581.g19727, Scf00583.g19756, Scf00588.g19819,
Scf00588.g19820, Scf00589.g19827, Scf00589.g19829, Scf00590.g19840, Scf00591.g19846, Scf00591.g19847, Scf00591.g19851, Scf00592.g19861, Scf00593.g19873, Scf00598.g19918, Scf00599.g19927, Scf00599.g19929, Scf00599.g19937, Scf00602.g19964, Scf00603.g19979, Scf00603.g19983, Scf00603.g19987, Scf00603.g19989, Scf00604.g20004, Scf00608.g20033, Scf00610.g20062, Scf00611.g20070, Scf00612.g20087, Scf00613.g20090, Scf00616.g20105,
Scf00616.g20109, Scf00617.g20119, Scf00618.g20128, Scf00619.g20138, Scf00619.g20139, Scf00620.g20148, Scf00620.g20153, Scf00621.g20164, Scf00625.g20195, Scf00629.g20237, Scf00631.g20264, Scf00633.g20281, Scf00635.g20310, Scf00636.g20313, Scf00638.g20324, Scf00639.g20336, Scf00642.g20377, Scf00642.g20384, Scf00644.g20400, Scf00644.g20406, Scf00645.g20409, Scf00645.g20412, Scf00653.g20492, Scf00653.g20493, Scf00657.g20536,
Scf00657.g20550, Scf00661.g20575, Scf00661.g20579, Scf00667.g20637, Scf00667.g20642, Scf00668.g20654, Scf00670.g20678, Scf00671.g20690, Scf00674.g20711, Scf00681.g20760, Scf00684.g20776, Scf00686.g20789, Scf00686.g20790, Scf00689.g20818, Scf00689.g20819, Scf00690.g20835, Scf00691.g20851, Scf00695.g20892, Scf00696.g20893, Scf00696.g20900, Scf00698.g20921, Scf00702.g20958, Scf00702.g20959, Scf00704.g20977, Scf00706.g20998,
Scf00706.g21002, Scf00706.g21004, Scf00707.g21015, Scf00709.g21027, Scf00715.g21083, Scf00721.g21135, Scf00721.g21138, Scf00723.g21161, Scf00724.g21166, Scf00724.g21172, Scf00731.g21237, Scf00735.g21273, Scf00737.g21295, Scf00739.g21309, Scf00742.g21332, Scf00743.g21343, Scf00743.g21344, Scf00745.g21366, Scf00745.g21369, Scf00752.g21424, Scf00757.g21475, Scf00758.g21488, Scf00760.g21506, Scf00763.g21530, Scf00763.g21531,
Scf00766.g21558, Scf00767.g21569, Scf00767.g21570, Scf00769.g21593, Scf00771.g21614, Scf00771.g21615, Scf00772.g21627, Scf00775.g21639, Scf00779.g21672, Scf00783.g21718, Scf00786.g21754, Scf00786.g21755, Scf00787.g21762, Scf00792.g21803, Scf00803.g21896, Scf00803.g21897, Scf00807.g21926, Scf00807.g21929, Scf00816.g21984, Scf00817.g21994, Scf00818.g22004, Scf00821.g22021, Scf00826.g22056, Scf00826.g22057, Scf00827.g22062,
Scf00834.g22112, Scf00834.g22113, Scf00835.g22116, Scf00835.g22117, Scf00836.g22121, Scf00839.g22146, Scf00841.g22166, Scf00846.g22218, Scf00849.g22240, Scf00849.g22243, Scf00851.g22256, Scf00853.g22270, Scf00862.g22320, Scf00864.g22337, Scf00864.g22338, Scf00865.g22345, Scf00867.g22360, Scf00868.g22366, Scf00874.g22410, Scf00874.g22415, Scf00880.g22453, Scf00880.g22454, Scf00882.g22459, Scf00882.g22460, Scf00882.g22469,
Scf00884.g22482, Scf00886.g22488, Scf00886.g22489, Scf00886.g22492, Scf00889.g22509, Scf00889.g22514, Scf00890.g22519, Scf00891.g22531, Scf00891.g22532, Scf00892.g22539, Scf00892.g22544, Scf00893.g22549, Scf00895.g22560, Scf00902.g22607, Scf00902.g22608, Scf00904.g22621, Scf00904.g22623, Scf00914.g22687, Scf00914.g22688, Scf00923.g22746, Scf00930.g22788, Scf00931.g22790, Scf00934.g22806, Scf00936.g22817, Scf00936.g22820,
Scf00940.g22839, Scf00946.g22877, Scf00949.g22897, Scf00950.g22902, Scf00954.g22935, Scf00954.g22937, Scf00956.g22947, Scf00958.g22964, Scf00960.g22973, Scf00960.g22980, Scf00961.g22985, Scf00971.g23038, Scf00982.g23106, Scf00985.g23118, Scf00985.g23119, Scf00987.g23139, Scf00993.g23161, Scf01011.g23242, Scf01014.g23259, Scf01018.g23283, Scf01027.g23339, Scf01027.g23340, Scf01032.g23370, Scf01034.g23376, Scf01043.g23427,
Scf01044.g23430, Scf01054.g23482, Scf01057.g23496, Scf01062.g23527, Scf01063.g23536, Scf01063.g23542, Scf01064.g23551, Scf01072.g23583, Scf01072.g23584, Scf01082.g23623, Scf01084.g23641, Scf01085.g23650, Scf01085.g23651, Scf01087.g23660, Scf01092.g23679, Scf01092.g23680, Scf01094.g23684, Scf01098.g23705, Scf01098.g23708, Scf01098.g23710, Scf01099.g23716, Scf01100.g23723, Scf01102.g23730, Scf01104.g23738, Scf01108.g23747,
Scf01111.g23762, Scf01115.g23782, Scf01115.g23783, Scf01120.g23802, Scf01120.g23803, Scf01121.g23811, Scf01122.g23812, Scf01123.g23818, Scf01134.g23865, Scf01134.g23867, Scf01135.g23871, Scf01139.g23894, Scf01139.g23895, Scf01140.g23902, Scf01140.g23903, Scf01142.g23914, Scf01147.g23931, Scf01149.g23938, Scf01152.g23959, Scf01154.g23972, Scf01155.g23976, Scf01173.g24046, Scf01187.g24086, Scf01188.g24090, Scf01195.g24121,
Scf01196.g24126, Scf01211.g24183, Scf01212.g24185, Scf01215.g24194, Scf01222.g24221, Scf01230.g24238, Scf01235.g24256, Scf01247.g24291, Scf01256.g24317, Scf01256.g24321, Scf01265.g24352, Scf01268.g24355, Scf01275.g24381, Scf01278.g24388, Scf01280.g24393, Scf01280.g24396, Scf01288.g24414, Scf01301.g24443, Scf01307.g24464, Scf01310.g24473, Scf01319.g24501, Scf01330.g24538, Scf01347.g24581, Scf01356.g24604, Scf01363.g24622,
Scf01363.g24623, Scf01395.g24695, Scf01399.g24716, Scf01413.g24749, Scf01420.g24770, Scf01420.g24771, Scf01425.g24785, Scf01427.g24789, Scf01431.g24796, Scf01431.g24798, Scf01438.g24815, Scf01441.g24827, Scf01442.g24830, Scf01458.g24855, Scf01459.g24856, Scf01474.g24893, Scf01475.g24895, Scf01490.g24921, Scf01490.g24922, Scf01507.g24960, Scf01508.g24963, Scf01515.g24981, Scf01515.g24982, Scf01520.g24992, Scf01521.g24994,
Scf01525.g25000, Scf01525.g25001, Scf01531.g25008, Scf01534.g25013, Scf01546.g25034, Scf01550.g25039, Scf01555.g25058, Scf01564.g25063, Scf01565.g25068, Scf01573.g25076, Scf01581.g25087, Scf01585.g25094, Scf01603.g25113, Scf01603.g25114, Scf01609.g25123, Scf01612.g25129, Scf01615.g25136, Scf01618.g25139, Scf01625.g25148, Scf01626.g25151, Scf01631.g25156, Scf01636.g25165, Scf01665.g25205, Scf01667.g25208, Scf01680.g25225,
Scf01683.g25232, Scf01701.g25249, Scf01722.g25276, Scf01785.g25347, Scf01787.g25349, Scf01804.g25366, Scf01823.g25397, Scf01838.g25413, Scf01838.g25414, Scf01860.g25429, Scf01860.g25430, Scf01864.g25432, Scf01870.g25437, Scf01882.g25448, Scf01896.g25468, Scf01961.g25530, Scf01988.g25548, Scf02014.g25568, Scf02014.g25569, Scf02053.g25595, Scf02123.g25664, Scf02190.g25708, Scf02236.g25731, Scf02247.g25736, Scf02332.g25791,
Scf02351.g25796, Scf02351.g25797, Scf02403.g25834, Scf02416.g25840, Scf02615.g25942, Scf02628.g25945, Scf02747.g25997, Scf02817.g26022, Scf02954.g26077, Scf03028.g26095, Scf03137.g26137, Scf03272.g26181, Scf03333.g26194, Scf03346.g26196, Scf03346.g26197, Scf03349.g26198, Scf03455.g26221, Scf03455.g26222, Scf03524.g26243, Scf03614.g26260, Scf03951.g26339, Scf04153.g26381, Scf04285.g26423, Scf04528.g26484, Scf04747.g26550

Regulon: Scf00010.g1598 targets
